# Biosynthesis of various plant secondary metabolites - Desulfonema limicola
KEGG pathway dli00999
Organism: Desulfonema limicola (Prokaryotes > Bacteria > Thermodesulfobacteriota > Desulfonema)
Derived from the reference map by orthology, which does not show that the pathway is active here.
Class: Metabolism > Biosynthesis of other secondary metabolites

## Reactions
- L-Methionine => S-Adenosyl-L-methionine. Orthophosphate + Diphosphate + S-Adenosyl-L-methionine <=> ATP + L-Methionine + H2O (R00177, EC 2.5.1.6). Catalysed by S-adenosylmethionine synthetase: metK1 (dnl_12340), metK2 (dnl_48380).
- 3-Dehydroshikimate => 3,5-Dehydroshikimate. 3-Dehydroshikimate + NADP+ <=> 3,5-Dehydroshikimate + NADPH + H+ (R12885, EC 1.1.1.25). Catalysed by shikimate dehydrogenase: aroE2 (dnl_38220), aroE1 (dnl_20440).
